Succinyl-CoA degradation in Coniosporium apollinis CBS 100218

Class: Ketone metabolism. Proteins placed by automatic annotation (unreviewed entries).

Sub-pathway: acetoacetyl-CoA from succinyl-CoA
Step 1 of 1: 3-oxoacid CoA-transferase (EC 2.8.3.5). Genes: W97_06230 (R7YY91)
  a 3-oxo acid + succinyl-CoA = a 3-oxoacyl-CoA + succinate [RHEA:24564]
